Organism: Pengzhenrongella sicca. Proteins placed by automatic annotation (unreviewed entries).

Member: 3-hydroxyacyl-CoA dehydrogenase (EC 1.1.1.35). Genes: J4E96_13115 (A0A8A4ZCL5)
  a (3S)-3-hydroxyacyl-CoA + NAD(+) = a 3-oxoacyl-CoA + NADH + H(+) [RHEA:22432]

Pathway: fatty acid beta-oxidation (lipid metabolism) in Pengzhenrongella sicca.
